UDP-N-acetyl-alpha-D-glucosamine biosynthesis in Aspergillus versicolor CBS 583.65

Class: Nucleotide-sugar biosynthesis. Proteins placed by automatic annotation (unreviewed entries).

Sub-pathway: N-acetyl-alpha-D-glucosamine 1-phosphate from alpha-D-glucosamine 6-phosphate (route I)
Step 1 of 2: glucosamine-phosphate N-acetyltransferase (EC 2.3.1.4). Genes: ASPVEDRAFT_44460 (A0A1L9PTS5)
  D-glucosamine 6-phosphate + acetyl-CoA = N-acetyl-D-glucosamine 6-phosphate + CoA + H(+) [RHEA:10292]
Step 2 of 2: phosphoacetylglucosamine mutase (EC 5.4.2.3). Genes: ASPVEDRAFT_86764 (A0A1L9PVG4)
  N-acetyl-alpha-D-glucosamine 1-phosphate = N-acetyl-D-glucosamine 6-phosphate [RHEA:23804]

Sub-pathway: alpha-D-glucosamine 6-phosphate from D-fructose 6-phosphate
Step 1 of 1: glutamine--fructose-6-phosphate transaminase (isomerizing) (EC 2.6.1.16). Genes: ASPVEDRAFT_42538 (A0A1L9PNA5)
  D-fructose 6-phosphate + L-glutamine = D-glucosamine 6-phosphate + L-glutamate [RHEA:13237]

Not placed at a step:
Other members. Genes: ASPVEDRAFT_48876 (A0A1L9P5F5), ASPVEDRAFT_52674 (A0A1L9PK44)
